A KEGG organism pathway
Organism: Bengtsoniella intestinalis (Prokaryotes > Bacteria > Clostridia > Bengtsoniella)
The steps and any description are KEGG's general ones. This genome's genes are matched to them by orthology.
Only part of this genome's gene assignments is listed here.

[Reactions]
- D-Xylulose <=> D-Xylulose 5-phosphate. ATP + D-Xylulose <=> ADP + D-Xylulose 5-phosphate (R01639, EC 2.7.1.17). Catalysed by xylulokinase: xylB (RFF05_16455).
- D-Glucuronate <=> D-Fructuronate (R01482, EC 5.3.1.12). Catalysed by glucuronate isomerase: uxaC (RFF05_02230).
- D-Galacturonate <=> D-Tagaturonate (R01983, EC 5.3.1.12). Catalysed by glucuronate isomerase: uxaC.
- D-Ribulose 5-phosphate <=> D-Xylulose 5-phosphate (R01529, EC 5.1.3.1). Catalysed by ribulose-phosphate 3-epimerase: rpe (RFF05_10515).
- L-Ribulose 5-phosphate <=> D-Xylulose 5-phosphate (R05850, EC 5.1.3.4). Catalysed by L-ribulose-5-phosphate 4-epimerase: araD (RFF05_15760).

This pathway is Pentose and glucuronate interconversions - Bengtsoniella intestinalis.
KEGG pathway bie00040
Class: Metabolism > Carbohydrate metabolism
